Cryptococcus neoformans var. grubii H99 (sysyboom/iCNG99): Drug metabolism - cytochrome P450
Organism: Cryptococcus neoformans
12 reactions and 9 genes.

reaction | equation | compartment | EC | gene rule | PMID
R08281_c: alcophosphamide:NAD+ oxidoreductase | NADH + H+ + Aldophosphamide => NAD+ + Alcophosphamide | cytoplasm | 1.1.1.1 | CNAG_06168 or CNAG_07745 or CNAG_02489 | -
R08306_c: 2-phenyl-1,3-propanediol monocarbamate:NAD+ oxidoreductase | NAD+ + 2-Phenyl-1,3-propanediol monocarbamate => NADH + H+ + 3-Carbamoyl-2-phenylpropionaldehyde | cytoplasm | 1.1.1.1 | CNAG_06168 or CNAG_07745 or CNAG_02489 | -
R08307_c: 3-carbamoyl-2-phenylpropionaldehyde:NAD+ oxidoreductase | NAD+ + H2O + 3-Carbamoyl-2-phenylpropionaldehyde => NADH + 2 H+ + 3-Carbamoyl-2-phenylpropionic acid | cytoplasm | 1.2.1.5 | CNAG_06010 or CNAG_06018 | -
R08310_c: 4-hydroxy-5-phenyltetrahydro-1,3-oxazin-2-one:NAD+ oxidoreductase | NAD+ + 4-Hydroxy-5-phenyltetrahydro-1,3-oxazin-2-one => NADH + 5-Phenyl-1,3-oxazinane-2,4-dione | cytoplasm | 1.1.1.1 | CNAG_06168 or CNAG_07745 or CNAG_02489 | -
R08281_m: alcophosphamide:NAD+ oxidoreductase | NADH + H+ + Aldophosphamide => NAD+ + Alcophosphamide | mitochondria | 1.1.1.1 | CNAG_06168 or CNAG_07745 or CNAG_02489 | -
R08306_m: 2-phenyl-1,3-propanediol monocarbamate:NAD+ oxidoreductase | NAD+ + 2-Phenyl-1,3-propanediol monocarbamate => NADH + H+ + 3-Carbamoyl-2-phenylpropionaldehyde | mitochondria | 1.1.1.1 | CNAG_06168 or CNAG_07745 or CNAG_02489 | -
R08310_m: 4-hydroxy-5-phenyltetrahydro-1,3-oxazin-2-one:NAD+ oxidoreductase | NAD+ + 4-Hydroxy-5-phenyltetrahydro-1,3-oxazin-2-one => NADH + 5-Phenyl-1,3-oxazinane-2,4-dione | mitochondria | 1.1.1.1 | CNAG_06168 or CNAG_07745 or CNAG_02489 | -
R08282_c: carboxyphosphamide:NAD+ oxidoreductase | NAD+ + H2O + Aldophosphamide => NADH + 2 H+ + Carboxyphosphamide | cytoplasm | 1.2.1.5 | CNAG_06010 or CNAG_06018 | -
R08283_c: carboxyphosphamide:NADP+ oxidoreductase | NADP+ + H2O + Aldophosphamide => NADPH + 2 H+ + Carboxyphosphamide | cytoplasm | 1.2.1.5 | CNAG_06010 or CNAG_06018 | -
R08280_c: 4-glutathionyl cyclophosphamide hydrolase | Glutathione + Aldophosphamide => H2O + 4-Glutathionyl cyclophosphamide | cytoplasm | 2.5.1.18 | CNAG_01874 or CNAG_04110 or CNAG_00921 or CNAG_06238 | -
R08280_er: 4-glutathionyl cyclophosphamide hydrolase | Glutathione + Aldophosphamide => H2O + 4-Glutathionyl cyclophosphamide | endoplasmic reticulum | 2.5.1.18 | CNAG_01874 or CNAG_04110 or CNAG_00921 or CNAG_06238 | -
R08280_m: 4-glutathionyl cyclophosphamide hydrolase | Glutathione + Aldophosphamide => H2O + 4-Glutathionyl cyclophosphamide | mitochondria | 2.5.1.18 | CNAG_01874 or CNAG_04110 or CNAG_00921 or CNAG_06238 | -

Genes: CNAG_06168, CNAG_07745, CNAG_02489, CNAG_06010, CNAG_06018, CNAG_01874, CNAG_04110, CNAG_00921, CNAG_06238